A KEGG organism pathway
Organism: Martelella sp. AD-3 (Prokaryotes > Bacteria > Alphaproteobacteria > Martelella)
Genes are placed on KEGG's reference pathway by orthology. The organism may not use every step.

Reaction sequence 1
1. L-Glutamate => N-Acetyl-L-glutamate. Acetyl-CoA + L-Glutamate <=> CoA + N-Acetyl-L-glutamate (R00259, EC 2.3.1.1). Catalysed by glutamate N-acetyltransferase / amino-acid N-acetyltransferase: AZF01_18745.
2. N-Acetyl-L-glutamate => N-Acetyl-L-glutamate 5-phosphate. ATP + N-Acetyl-L-glutamate <=> ADP + N-Acetyl-L-glutamate 5-phosphate (R02649, EC 2.7.2.8). Catalysed by acetylglutamate kinase: AZF01_12510.
3. N-Acetyl-L-glutamate 5-phosphate => N-Acetyl-L-glutamate 5-semialdehyde. N-Acetyl-L-glutamate 5-semialdehyde + Orthophosphate + NADP+ <=> N-Acetyl-L-glutamate 5-phosphate + NADPH + H+ (R03443, EC 1.2.1.38). Catalysed by N-acetyl-gamma-glutamyl-phosphate reductase: AZF01_10300.
4. N-Acetyl-L-glutamate 5-semialdehyde => N-Acetylornithine. N-Acetylornithine + 2-Oxoglutarate <=> N-Acetyl-L-glutamate 5-semialdehyde + L-Glutamate (R02283, EC 2.6.1.11). Catalysed by acetylornithine/N-succinyldiaminopimelate aminotransferase: AZF01_15245.
5. N-Acetylornithine => L-Ornithine. N-Acetylornithine + H2O <=> Acetate + L-Ornithine (R00669, EC 3.5.1.16). Catalysed by acetylornithine deacetylase: AZF01_00745. Alternatively: N-Acetylornithine + L-Glutamate <=> L-Ornithine + N-Acetyl-L-glutamate (R02282, EC 2.3.1.35). Catalysed by glutamate N-acetyltransferase / amino-acid N-acetyltransferase: AZF01_18745.

Reaction sequence 2
1. Carbamoyl phosphate + L-Ornithine => L-Citrulline. Carbamoyl phosphate + L-Ornithine <=> Orthophosphate + L-Citrulline (R01398, EC 2.1.3.3). Catalysed by ornithine carbamoyltransferase: AZF01_15240.
2. L-Citrulline + L-Aspartate => N-(L-Arginino)succinate. ATP + L-Citrulline + L-Aspartate <=> AMP + Diphosphate + N-(L-Arginino)succinate (R01954, EC 6.3.4.5). Catalysed by argininosuccinate synthase: AZF01_03625.
3. N-(L-Arginino)succinate => L-Arginine + Fumarate. N-(L-Arginino)succinate <=> Fumarate + L-Arginine (R01086, EC 4.3.2.1). Catalysed by argininosuccinate lyase: AZF01_01355, AZF01_06795.

Reaction sequence 3 (genes listed for only part of it)
1. Ammonia => L-Glutamine. ATP + L-Glutamate + Ammonia <=> ADP + Orthophosphate + L-Glutamine (R00253, EC 6.3.1.2). Catalysed by glutamine synthetase: AZF01_06275, AZF01_15050, glnA (AZF01_09805).
2. L-Glutamine => Carbamoyl phosphate. 2 ATP + L-Glutamine + HCO3- + H2O <=> 2 ADP + Orthophosphate + L-Glutamate + Carbamoyl phosphate (R00575, EC 6.3.5.5). Catalysed by carbamoyl-phosphate synthase large subunit: AZF01_13175; carbamoyl-phosphate synthase small subunit: AZF01_13145.
3. Carbamoyl phosphate => L-Citrulline. Reaction R01398 (AZF01_15240), as in step 1 of reaction sequence 2.
4. L-Citrulline => N-(L-Arginino)succinate. Reaction R01954 (AZF01_03625), as in step 2 of reaction sequence 2.
5. N-(L-Arginino)succinate => L-Arginine. Reaction R01086 (AZF01_01355, AZF01_06795), as in step 3 of reaction sequence 2.
6. L-Arginine => CO2 + Ammonia. Reaction R13308. No gene is listed for this step.

Further reactions
- N-Acetyl-L-citrulline => L-Citrulline. N-Acetyl-L-citrulline + H2O <=> Acetate + L-Citrulline (R09107, EC 3.5.1.16). Catalysed by acetylornithine deacetylase: AZF01_00745.
- L-Arginine => L-Ornithine + Urea. L-Arginine + H2O <=> L-Ornithine + Urea (R00551, EC 3.5.3.1). Catalysed by arginase: AZF01_16885.
- L-Glutamate <=> Ammonia. L-Glutamate + NAD+ + H2O <=> 2-Oxoglutarate + Ammonia + NADH + H+ (R00243, EC 1.4.1.2). Catalysed by glutamate dehydrogenase: AZF01_00835.
- L-Glutamine => Ammonia. L-Glutamine + H2O <=> L-Glutamate + Ammonia (R00256, EC 3.5.1.2, 6.3.5.5). Catalysed by glutaminase: AZF01_06015; carbamoyl-phosphate synthase large subunit: AZF01_13175; carbamoyl-phosphate synthase small subunit: AZF01_13145; phosphoribosylformylglycinamidine synthase subunit PurQ / glutaminase: AZF01_09650.
- Urea => Ammonia + HCO3-. Urea + 2 H2O <=> HCO3- + 2 Ammonia (R13420, EC 3.5.1.5). Catalysed by urease subunit alpha: ureC (AZF01_14085), ureC (AZF01_03075); urease subunit beta: ureB (AZF01_14095), AZF01_03070; urease subunit gamma: ureA (AZF01_14100), AZF01_03065.
- 2-Oxoglutarate => L-Glutamate. L-Aspartate + 2-Oxoglutarate <=> Oxaloacetate + L-Glutamate (R00355, EC 2.6.1.1). Catalysed by aspartate aminotransferase: AZF01_04655.

Name of this pathway: Arginine biosynthesis - Martelella sp. AD-3
KEGG pathway maad00220
Class: Metabolism > Amino acid metabolism

Modules complete in this genome
- Ornithine biosynthesis, glutamate => ornithine (M00028)
- Arginine biosynthesis, ornithine => arginine (M00844)
